Organism: Zobellia galactanivorans. Proteins placed by automatic annotation (unreviewed entries).

Sub-pathway: pyridoxal 5'-phosphate from pyridoxine 5'-phosphate
Step 1 of 1: pyridoxal 5'-phosphate synthase (EC 1.4.3.5). Genes: pdxH1 (zobellia_500, G0L102)
  pyridoxine 5'-phosphate + O2 = pyridoxal 5'-phosphate + H2O2 [RHEA:15149]
  pyridoxamine 5'-phosphate + O2 + H2O = pyridoxal 5'-phosphate + H2O2 + NH4(+) [RHEA:15817]

Pathway: pyridoxal 5'-phosphate salvage (cofactor metabolism) in Zobellia galactanivorans.
